Methionine Metabolism in Gordonia sihwensis NBRC 108236
Subsystem of EMBL GEMs Gordonia sihwensis NBRC 108236, a genome-scale metabolic model of Gordonia sihwensis NBRC 108236. It holds 21 reactions and 17 genes.
The model file names no subsystems; reactions are grouped by the subsystem or pathway that their identifiers have in BiGG, VMH, KEGG or MetaCyc, so a group may be only a fragment of its pathway.

- Acetyl-CoA + L-Homoserine <-> Coenzyme A + O Acetyl L homoserine in the cytosol. Homoserine O trans acetylase (EC 2.3.1.31), encoded by WP_006895000.1 or WP_006897230.1.
- Hydrogen sulfide + O Acetyl L homoserine -> Acetate + H+ + L-Homocysteine in the cytosol. O acetylhomoserine  thiol  lyase (EC 2.5.1.49), encoded by WP_085950767.1.
- S-Adenosyl-L-homocysteine + H2O <-> Adenosine + L-Homocysteine in the cytosol. Adenosylhomocysteinase (EC 3.3.1.1), encoded by WP_006895565.1.
- L-Homocysteine + L-Serine -> L-Cystathionine + H2O in the cytosol. Cystathionine beta synthase (EC 4.2.1.22), encoded by WP_006898058.1.
- L-Cystathionine + H2O -> 2-Oxobutanoate + L-Cysteine + Ammonium in the cytosol. Cystathionine g lyase (EC 4.4.1.1), encoded by WP_085950767.1.
- L-Cysteine + O Acetyl L homoserine -> Acetate + L-Cystathionine + H+ in the cytosol. Metb1 (EC 2.5.1.48), encoded by WP_085950767.1.
- L-Cystathionine + H2O -> L-Homocysteine + Ammonium + Pyruvate in the cytosol. Cystathionine b-lyase (EC 4.4.1.8), encoded by WP_006897231.1.
- S-Adenosyl-L-methionine + L-Homocysteine -> S-Adenosyl-L-homocysteine + H+ + L-Methionine in the cytosol. Homocysteine S-methyltransferase (EC 2.1.1.10), encoded by WP_006894305.1.
- S-Adenosyl-L-homocysteine + H2O -> Adenine + S-Ribosyl-L-homocysteine in the cytosol. S-adenosylhomocysteine nucleosidase (EC 3.2.2.9), encoded by WP_006898247.1.
- S-Adenosyl-L-methionine + Cytosine <-> S-Adenosyl-L-homocysteine + H+ + 5-Methylcytosine in the cytosol. Cytosine 5 methyltransferase (EC 2.1.1.37), no gene assigned.
- ATP + H2O + L-Methionine -> S-Adenosyl-L-methionine + Phosphate + Diphosphate in the cytosol. Methionine adenosyltransferase (EC 2.5.1.6), encoded by WP_006894816.1.
- H2O + L-Methionine -> 2-Oxobutanoate + Ammonium + Methanethiol in the cytosol. Methionine g lyase (EC 4.4.1.11), encoded by WP_085950767.1.
- Hydrogen peroxide + L-Methionine -> H2O + L-Methionine Sulfoxide in the cytosol. Methionine oxidation (spontaneous), spontaneous (no gene).
- L-Methionine Sulfoxide + Reduced thioredoxin -> H2O + L-Methionine + Oxidized thioredoxin in the cytosol. L-methionine-S-oxide reductase (EC 1.8.4.14), encoded by (WP_006894871.1 and WP_006898085.1) or (WP_006896757.1 and WP_006898085.1) or (WP_006898085.1 and WP_006898216.1).
- Hydrogen peroxide + L-Methionine -> H2O + L-methionine-R-sulfoxide in the cytosol. Methionine oxidation 2 (spontaneous), spontaneous (no gene).
- L-methionine-R-sulfoxide + Reduced thioredoxin -> H2O + L-Methionine + Oxidized thioredoxin in the cytosol. L-methionine-R-sulfoxide reductase (EC 1.8.4.14), encoded by WP_006896356.1.
- 5-Methyltetrahydrofolate + L-Homocysteine -> H+ + L-Methionine + 5,6,7,8-Tetrahydrofolate in the cytosol. Methionine synthase (EC 2.1.1.13), encoded by WP_006894921.1.
- L-Cysteine + O-Succinyl-L-homoserine -> L-Cystathionine + H+ + Succinate in the cytosol. O-succinylhomoserine lyase (L-cysteine) (EC 2.5.1.48), encoded by WP_085950767.1 or (WP_006896155.1 and WP_006898057.1).
- L-Homoserine + Succinyl-CoA -> Coenzyme A + O-Succinyl-L-homoserine in the cytosol. Homoserine O-succinyltransferase (EC 2.3.1.46), encoded by WP_006895000.1.
- Hydrogen sulfide + O-Succinyl-L-homoserine -> H+ + L-Homocysteine + Succinate in the cytosol. O-succinylhomoserine lyase (H2S) (EC 2.5.1.48), encoded by WP_085950767.1.
- H2O + O-Succinyl-L-homoserine -> 2-Oxobutanoate + H+ + Ammonium + Succinate in the cytosol. O succinylhomoserine lyase  elimination   reversible (EC 4.2.99.9), encoded by WP_085950767.1 or (WP_006896155.1 and WP_006898057.1).